# External stimuli response > symbiont > symbiosis signalling pathway > CCaMK-IPD3 kinase complex > component IPD3/CYCLOPS

Organism: Eucalyptus grandis
Source: MapMan bin assignment (PLAZA 5.0)

Genes assigned to this bin (1):
- LOC104442346 (protein CYCLOPS)

Identifier: 26.10.1.5.2
Parent bin: External stimuli response > symbiont > symbiosis signalling pathway > CCaMK-IPD3 kinase complex
